MapMan bin: Protein homeostasis > ubiquitin-proteasome system > ubiquitin-fold protein conjugation
Species: Brachypodium distachyon
Database: MapMan bin assignment (PLAZA 5.0)
Identifier: 19.2.2
Parent bin: Protein homeostasis > ubiquitin-proteasome system
Child terms with annotated genes: Protein homeostasis > ubiquitin-proteasome system > ubiquitin-fold protein conjugation > ubiquitin conjugation (ubiquitylation) (291); Protein homeostasis > ubiquitin-proteasome system > ubiquitin-fold protein conjugation > SUMO conjugation (sumoylation) (20); Protein homeostasis > ubiquitin-proteasome system > ubiquitin-fold protein conjugation > RUB/NEDD8 conjugation (neddylation) (10); Protein homeostasis > ubiquitin-proteasome system > ubiquitin-fold protein conjugation > HUB conjugation (2); Protein homeostasis > ubiquitin-proteasome system > ubiquitin-fold protein conjugation > MUB conjugation (10); Protein homeostasis > ubiquitin-proteasome system > ubiquitin-fold protein conjugation > UFM conjugation (4); Protein homeostasis > ubiquitin-proteasome system > ubiquitin-fold protein conjugation > URM conjugation (1); Protein homeostasis > ubiquitin-proteasome system > ubiquitin-fold protein conjugation > Cullin-based ubiquitylation complexes (113)

Protein homeostasis > ubiquitin-proteasome system > ubiquitin-fold protein conjugation > ubiquitin conjugation (ubiquitylation) (291):
Bradi1g11410, Bradi1g14391, Bradi1g14425, Bradi1g32460, Bradi1g65325, Bradi2g01706, Bradi2g01764, Bradi2g06886, Bradi2g17592, Bradi2g19204, Bradi2g57817, Bradi3g15350, Bradi3g17252, Bradi3g37440, Bradi3g58341, Bradi4g30413, Bradi4g31046, Bradi4g33533, LOC100820845, LOC100820853, LOC100820967, LOC100820980, LOC100820988, LOC100821106, LOC100821130,
LOC100821138, LOC100821163, LOC100821454, LOC100821597, LOC100821907, LOC100822098, LOC100822124, LOC100822224, LOC100822426, LOC100822438, LOC100822557, LOC100822859, LOC100822870, LOC100823045, LOC100823078, LOC100823108, LOC100823128, LOC100823610, LOC100823656, LOC100823971, LOC100824004, LOC100824161, LOC100824267, LOC100824333, LOC100824389,
LOC100824472, LOC100824577, LOC100824582, LOC100824705, LOC100824716, LOC100824973, LOC100824975, LOC100825125, LOC100825148, LOC100825265, LOC100825276, LOC100825348, LOC100825586, LOC100825673, LOC100825734, LOC100825838, LOC100825911, LOC100825919, LOC100825978, LOC100825986, LOC100826048, LOC100826055, LOC100826072, LOC100826252, LOC100826283,
LOC100826319, LOC100826371, LOC100826612, LOC100826661, LOC100826690, LOC100826894, LOC100826898, LOC100827010, LOC100827066, LOC100827242, LOC100827302, LOC100827553, LOC100827574, LOC100827580, LOC100827708, LOC100827774, LOC100827991, LOC100828310, LOC100828328, LOC100828493, LOC100828709, LOC100829060, LOC100829291, LOC100829374, LOC100829493,
LOC100829517, LOC100829650, LOC100829815, LOC100829821, LOC100829882, LOC100830049, LOC100830087, LOC100830193, LOC100830199, LOC100830231, LOC100830364, LOC100830436, LOC100830458, LOC100830630, LOC100830783, LOC100830837, LOC100830874, LOC100830917, LOC100831055, LOC100831088, LOC100831205, LOC100831260, LOC100831396, LOC100831524, LOC100831529,
LOC100831636, LOC100831702, LOC100831829, LOC100831868, LOC100831887, LOC100831915, LOC100831939, LOC100831984, LOC100832002, LOC100832041, LOC100832168, LOC100832554, LOC100832737, LOC100832893, LOC100832937, LOC100833037, LOC100833057, LOC100833092, LOC100833107, LOC100833131, LOC100833247, LOC100833537, LOC100833841, LOC100833943, LOC100833975,
LOC100834239, LOC100834287, LOC100834478, LOC100834830, LOC100834834, LOC100834851, LOC100835023, LOC100835307, LOC100835332, LOC100835376, LOC100835412, LOC100835540, LOC100835684, LOC100835758, LOC100835811, LOC100835844, LOC100835994, LOC100836221, LOC100836357, LOC100836409, LOC100836464, LOC100836609, LOC100836661, LOC100836664, LOC100836710,
LOC100836832, LOC100836835, LOC100836874, LOC100836924, LOC100837126, LOC100837191, LOC100837207, LOC100837256, LOC100837259, LOC100837317, LOC100837445, LOC100837627, LOC100837689, LOC100837800, LOC100837925, LOC100838067, LOC100838110, LOC100838251, LOC100838331, LOC100838458, LOC100838491, LOC100838500, LOC100838731, LOC100839054, LOC100839069,
LOC100839085, LOC100839220, LOC100839394, LOC100839541, LOC100839573, LOC100839644, LOC100839731, LOC100839944, LOC100840089, LOC100840196, LOC100840365, LOC100840368, LOC100840487, LOC100840508, LOC100840726, LOC100840750, LOC100840763, LOC100840933, LOC100841173, LOC100841221, LOC100841313, LOC100841321, LOC100841356, LOC100841406, LOC100841715,
LOC100841748, LOC100841754, LOC100841837, LOC100841886, LOC100841930, LOC100842016, LOC100842055, LOC100842127, LOC100842139, LOC100842182, LOC100842312, LOC100842318, LOC100842401, LOC100842685, LOC100842792, LOC100842859, LOC100842868, LOC100842938, LOC100843433, LOC100843451, LOC100843482, LOC100843600, LOC100843614, LOC100843833, LOC100843956,
LOC100844054, LOC100844304, LOC100844571, LOC100844632, LOC100844675, LOC100845004, LOC100845092, LOC100845248, LOC100845400, LOC100845410, LOC100845428, LOC100845459, LOC100845469, LOC100845548, LOC100845701, LOC100845730, LOC100845743, LOC100845906, LOC100845910, LOC100846193, LOC100846241, LOC100846518, LOC104581253, LOC104581673, LOC104582167,
LOC104582172, LOC104582520, LOC104582674, LOC104583063, LOC104583171, LOC104583516, LOC104583659, LOC104583784, LOC104583986, LOC104584038, LOC104584644, LOC104585556, LOC106865399, LOC106865449, LOC106865986, LOC112269337

Protein homeostasis > ubiquitin-proteasome system > ubiquitin-fold protein conjugation > SUMO conjugation (sumoylation) (20):
- LOC100846799 (probable serine/threonine-protein kinase PBL25)
- LOC100844273 (uncharacterized LOC100844273)
- LOC100839563 (SUMO-activating enzyme subunit 2)
- Bradi1g23851
- LOC100822725 (E4 SUMO-protein ligase PIAL2)
- LOC100840862 (SUMO-conjugating enzyme SCE1)
- LOC100838858 (SUMO-conjugating enzyme SCE1)
- LOC100832769 (E3 SUMO-protein ligase SIZ1)
- LOC100825860 (E3 SUMO-protein ligase SIZ2)
- Bradi1g23836
- LOC100821657 (uncharacterized LOC100821657)
- LOC100842795 (SUMO-activating enzyme subunit 1A)
- LOC100828380 (small ubiquitin-related modifier 1)
- LOC100822905 (small ubiquitin-related modifier 1)
- LOC100833784 (E3 SUMO-protein ligase MMS21)
- LOC100823460 (E3 SUMO-protein ligase MMS21)
- LOC100823283 (SUMO-conjugating enzyme SCE1)
- LOC112269829 (uncharacterized LOC112269829)
- LOC100843641 (small ubiquitin-related modifier 1)
- LOC100839549 (E3 SUMO-protein ligase SIZ2)

Protein homeostasis > ubiquitin-proteasome system > ubiquitin-fold protein conjugation > RUB/NEDD8 conjugation (neddylation) (10):
- LOC100826136 (RING-box protein 1)
- LOC100842080 (ubiquitin-NEDD8-like protein RUB1)
- LOC100827652 (NEDD8-activating enzyme E1 regulatory subunit AXR1)
- LOC100822780 (DCN1-like protein 2)
- LOC100838283 (NEDD8-activating enzyme E1 catalytic subunit)
- LOC100841533 (RING-box protein 1a)
- LOC100838366 (ubiquitin-NEDD8-like protein RUB2)
- LOC100830039 (NEDD8-conjugating enzyme Ubc12)
- LOC100821446 (NEDD8-conjugating enzyme Ubc12)
- LOC100821420 (NEDD8-conjugating enzyme Ubc12)

Protein homeostasis > ubiquitin-proteasome system > ubiquitin-fold protein conjugation > HUB conjugation (2):
LOC100829245, LOC100842883

Protein homeostasis > ubiquitin-proteasome system > ubiquitin-fold protein conjugation > MUB conjugation (10):
LOC100821498, LOC100826569, LOC100827383, LOC100833541, LOC100834849, LOC100838161, LOC100838570, LOC100838670, LOC100840731, LOC100842505

Protein homeostasis > ubiquitin-proteasome system > ubiquitin-fold protein conjugation > UFM conjugation (4):
- LOC100835496 (ubiquitin-fold modifier-conjugating enzyme 1)
- LOC100824619 (ubiquitin-like modifier-activating enzyme 5)
- LOC100825496 (ubiquitin-fold modifier 1)
- LOC100824688 (E3 UFM1-protein ligase 1 homolog)

Protein homeostasis > ubiquitin-proteasome system > ubiquitin-fold protein conjugation > URM conjugation (1):
- LOC100822830 (ubiquitin-related modifier 1 homolog)

Protein homeostasis > ubiquitin-proteasome system > ubiquitin-fold protein conjugation > Cullin-based ubiquitylation complexes (113):
Bradi1g02853, Bradi1g02880, Bradi1g05325, Bradi1g57260, Bradi1g69201, Bradi2g48657, Bradi3g27381, Bradi5g23651, LOC100821244, LOC100821602, LOC100822312, LOC100822479, LOC100822627, LOC100822975, LOC100823533, LOC100823589, LOC100823864, LOC100823902, LOC100824020, LOC100824498, LOC100824841, LOC100824990, LOC100825090, LOC100825149, LOC100825455,
LOC100825528, LOC100825770, LOC100825939, LOC100826012, LOC100826136, LOC100826348, LOC100826375, LOC100826388, LOC100826636, LOC100826701, LOC100826874, LOC100826905, LOC100827481, LOC100827594, LOC100828138, LOC100828421, LOC100828532, LOC100828628, LOC100828777, LOC100828985, LOC100829264, LOC100829575, LOC100829926, LOC100830010, LOC100830526,
LOC100830848, LOC100830993, LOC100831661, LOC100831812, LOC100832438, LOC100832674, LOC100833356, LOC100834149, LOC100834237, LOC100834318, LOC100834327, LOC100834579, LOC100834765, LOC100834974, LOC100835299, LOC100835363, LOC100835792, LOC100835914, LOC100836537, LOC100836666, LOC100836838, LOC100837173, LOC100837201, LOC100837287, LOC100837314,
LOC100837351, LOC100837999, LOC100838070, LOC100838430, LOC100838832, LOC100839213, LOC100839829, LOC100840000, LOC100840225, LOC100840506, LOC100840624, LOC100841533, LOC100841631, LOC100841708, LOC100842317, LOC100842389, LOC100842550, LOC100842849, LOC100843377, LOC100844121, LOC100844205, LOC100844319, LOC100844544, LOC100844781, LOC100844808,
LOC100845110, LOC100845367, LOC100845485, LOC100845609, LOC100845615, LOC100845884, LOC100845930, LOC100845935, LOC100846291, LOC100846537, LOC100846669, LOC100846708, LOC106865736
